Methacholine M2 Bronchoconstriction Action Pathway (SMP0126683, PW128287)

Organism: Homo sapiens
Category: Metabolite Pathway / Drug Action

Summary
Methacholine is a parasympathomimetic bronchoconstrictor used to diagnose bronchial hyperreactivity in subjects who do not have clinically apparent asthma. It can be found under the brand name Provocholine. Asthma is a complex condition associated with phenomena such as airway hyperresponsiveness (AHR), in which the smooth muscle in the airways (ASM) excessively contracts in response to stimuli, reducing pulmonary function and causing symptoms such as difficulty breathing. Although the underlying pathology of AHR is complex, ASM contraction can be stimulated by cholinergic agonists that activate M3 muscarinic receptors that stimulate ASM contraction. Methacholine is a non-specific cholinergic agonist (parasympathomimetic) that acts through muscarinic receptors in the lungs to induce bronchoconstriction. In patients with AHR, a lower dose of methacholine is required to induce bronchoconstriction, which forms the basis for the methacholine challenge test to diagnose AHR. The inhibitory effect of M2 agonism by methacholine is likely also important, as shown by animal studies using mice with impaired M2 function, and by observations that eosinophilic inflammation, such as occurs in asthma, negatively impacts M2 function. Hence, asthmatic patients are more sensitive to inhaled cholinergic agonists such as methacholine; this forms the basis for the methacholine challenge test, which diagnoses AHR through an increased methacholine-induced response.

Reactions among these elements
1. Adenosine triphosphate => Pyrophosphate + cAMP; enzyme: Adenylate Cyclase  (ADCY10)

Proteins
Adenylate cyclase type 10 (ADCY10, Q96PN6); Myosin light chain kinase, smooth muscle (MYLK, Q15746); Muscarinic acetylcholine receptor M2 (CHRM2, P08172); Myosin light chain 3 (MYL3, P08590); Inositol 1,4,5-trisphosphate receptor type 1 (ITPR1, Q14643); Voltage-dependent L-type calcium channel subunit beta-1 (CACNB1, Q02641); Voltage-dependent L-type calcium channel subunit alpha-1C (CACNA1C, Q13936); Intermediate conductance calcium-activated potassium channel protein 4 (KCNN4, O15554); ATP-binding cassette sub-family C member 8 (ABCC8, Q09428); ATP-sensitive inward rectifier potassium channel 8 (KCNJ8, Q15842); ATP-sensitive inward rectifier potassium channel 11 (KCNJ11, Q14654); ATP-binding cassette sub-family C member 9 (ABCC9, O60706); Voltage-dependent calcium channel subunit alpha-2/delta-1 (CACNA2D1, P54289); Calmodulin; Phospholipase; Kinase

Genes in the diagram
PRKAR1A, PRKAR2A, PRKCA, PPP1CB, CALM1, PLCB1

Compounds and other labels in the diagram
Adenosine triphosphate; Adenylyl cyclase; Calcium; diacylglycerol; Inhibition; Inositol 1,4,5-trisphosphate; Magnesium; Manganese; Methacholine; Phosphate; Phosphatidylinositol 4,5-bisphosphate; Potassium; Protein

References
PMID 29126136, PMID 23691511, PMID 10335008, PMID 3417683, PMID 3357795, PMID 2789520, PMID 10198165, PMID 8575746, PMID 9160829, PMID 6385987, PMID 7925473, PMID 12508121, PMID 2843813